Protein biosynthesis > aminoacyl-tRNA synthetase activities > cysteine-tRNA ligase
Sequoiadendron giganteum, MapMan bin assignment (PLAZA 5.0)

Identifier: 17.2.5
Parent bin: Protein biosynthesis > aminoacyl-tRNA synthetase activities

Genes assigned to this bin (3):
- SEGI_00387
- SEGI_27604
- SEGI_38704
